Organism: Homo sapiens

Components:
1. TNNC2 (Troponin C, skeletal muscle, UniProt P02585)
2. CD300C (CMRF35-like molecule 6, UniProt Q08708)

hu.MAP: huMAP3_06670.1
Evidence: machine learning method evidence used in automatic assertion (ECO:0008004)

Complex: Predicted complex CD300C-TNNC2
Complex Portal accession: CPX-23315